superpathway of plastoquinol biosynthesis

Organism: Oryza meridionalis
Source: OmeridionalisCyc enzyme list, placed on PMN pathways by enzyme name (computationally predicted pathway/genome database)

Reaction steps:
[4-hydroxyphenylpyruvate biosynthesis]
1. L-tyrosine + 2-oxoglutarate <=> 3-(4-hydroxyphenyl)pyruvate + L-glutamate (EC 2.6.1.1, 2.6.1.57, 2.6.1.5, 2.6.1.27; TYROSINE-AMINOTRANSFERASE-RXN)
   enzyme: tyrosine aminotransferase, encoded by OMERI02G14120, OMERI01G05030
[nonaprenyl diphosphate biosynthesis I]
2. geranyl diphosphate + 7 3-methylbut-3-en-1-yl diphosphate => all-trans-nonaprenyl diphosphate + 7 diphosphate (EC 2.5.1.84; TRANS-OCTAPRENYLTRANSTRANSFERASE-RXN)
   enzyme: solanesyl diphosphate synthase, encoded by OMERI05G23190, OMERI12G05680, OMERI06G24910, OMERI08G05250
[plastoquinol-9 biosynthesis I]
3. 3-(4-hydroxyphenyl)pyruvate + dioxygen => CO2 + homogentisate (EC 1.13.11.27; 4-HYDROXYPHENYLPYRUVATE-DIOXYGENASE-RXN)
   enzyme: 4-hydroxyphenylpyruvate dioxygenase, encoded by OMERI02G06000
4. all-trans-nonaprenyl diphosphate + homogentisate + H+ => 2-methyl-6-all-trans-nonaprenyl-1,4-benzoquinol + CO2 + diphosphate (EC 2.5.1.117; RXN-2761)
   enzyme: homogentisate solanyltransferase, encoded by OMERI12G03060, OMERI02G22840
5. S-adenosyl-L-methionine + 2-methyl-6-all-trans-nonaprenyl-1,4-benzoquinol => plastoquinol-9 + S-adenosyl-L-homocysteine + H+ (EC 2.1.1.295; RXN-2762)
   enzyme: 2-methyl-6-solanyl-1,4-benzoquinone methyltransferase, encoded by OMERI12G13840, OMERI05G15930

Genes (11): OMERI02G14120, OMERI01G05030, OMERI05G23190, OMERI12G05680, OMERI06G24910, OMERI08G05250, OMERI02G06000, OMERI12G03060, OMERI02G22840, OMERI12G13840, OMERI05G15930

Identifier: PWY-5864
Synonyms: superpathway of plastoquinone biosynthesis
Pathway class: Plastoquinol Biosynthesis
Sub-pathways: 4-hydroxyphenylpyruvate biosynthesis; nonaprenyl diphosphate biosynthesis I; plastoquinol-9 biosynthesis I
Linked pathways: L-tyrosine -> L-tyrosine Biosynthesis; geranyl diphosphate -> geranyl diphosphate biosynthesis; (2E,6E)-farnesyl diphosphate -> trans, trans-farnesyl diphosphate biosynthesis; chorismate -> chorismate biosynthesis I
Evidence in the reference record: computational

Summary (from the reference record of this pathway):
Plastoquinone, like ubiquinone, is a benzoquinone electron carrier. Plastoquinone is a member of the photosynthetic electron transport chain and is also a cofactor involved in the desaturation of phytoene in the synthesis of carotenoid, a photosynthetic pigment. It is found in higher plants, cyanobacteria and red, brown and green algae. Plastoquinone was isolated originally in in 1946 from alfalfa, but wasn't identified at the time. It was rediscovered in 1959 and its structure described in the same year (see [PMID 7022156]). The committed step in plastoquinone biosynthesis is condensation of homogentisate (providing the aromatic head) and solanesyl pyrophosphate (providing the hydrophobic prenyl tail). An analogous reaction is found in the pathway for vitamin E biosynthesis. There is some indication that the pathway for plastoquinone biosynthesis in cyanobacteria may be different than that of plants. Inactivation of the cyanobacterial 4-hydroxyphenylpyruvate dioxygenase, which catalyzes the conversion of p-hydroxyphenylpyruvate to homogentisate, while abolishing tocopherol biosynthesis, had no effect on the synthesis of plastoquinone [PMID 12123828]. This finding suggests that plastoquinone may be synthesized in cyanobacteria by a different pathway. However, such an alternative pathway has not been described.
